MapMan bin: Lipid metabolism > lipid A biosynthesis > lipid-A-disaccharide synthase (LpxB)
Species: Musa acuminata
Database: MapMan bin assignment (PLAZA 5.0)
Identifier: 5.6.4
Parent bin: Lipid metabolism > lipid A biosynthesis

Genes assigned to this bin (1):
- Ma09_g15560
